Organism: Antarcticibacterium flavum JB01H24, genome GCF_006159205.1 (Bacteroidota); 6 of 7 orthologous groups of one pathway present.

- SsuD, Pyrimidine monooxygenase RutA (COG2141; EC 1.14.99.46): FHG64_RS00540 (WP_139064620.1, 318 aa), FHG64_RS11550 (WP_139067958.1, 335 aa)
- PncA, Ureidoacrylate amidohydrolase (COG1335; EC 3.5.1.110): FHG64_RS08705 (WP_139066030.1, 201 aa)
- RidA, Enamine deaminase RidA (COG0251; EC 3.5.99.10): FHG64_RS01100 (WP_139064682.1, 126 aa), FHG64_RS06535 (WP_139065667.1, 132 aa), FHG64_RS08570 (WP_139066008.1, 169 aa)
- NfnB, Malonic semialdehyde reductase (COG0778; EC 1.1.1.298): FHG64_RS16675 (WP_139067453.1, 219 aa)
- YdfG, 3-hydroxy acid dehydrogenase (COG4221; 1.1.1.298;EC 1.1.1.381): FHG64_RS00320 (WP_139064579.1, 239 aa), FHG64_RS07855 (WP_139065883.1, 235 aa), FHG64_RS09095 (WP_139066102.1, 253 aa), FHG64_RS17540 (WP_139067607.1, 246 aa)
- RutF, NADH-flavin reductase (COG1853; EC 1.5.1.42): FHG64_RS10790 (WP_139066414.1, 292 aa), FHG64_RS13765 (WP_139066946.1, 213 aa)
Not found in this genome: UraA (COG2233)

Pathway or system: Pyrimidine degradation.
